One subsystem of 9925 (GEMsforTrophicLevels), a genome-scale metabolic model of Capra hircus: 22 reactions and 22 genes.

1. HMR_4657, EC 2.3.1.37
   2-amino-3-oxoadipate + H+ -> 5-aminolevulinate + CO2  (mitochondria)
   Genes: ALAS1 or ALAS2 or CPNE7
   Evidence: PMID 7592562

2. HMR_4744, EC 4.2.1.24
   2 5-aminolevulinate -> H+ + 2 H2O + porphobilinogen  (cytosol)
   Genes: ALAD
   Evidence: PMID 15144063, 2394940

3. HMR_4746, EC 2.5.1.61
   H2O + 4 porphobilinogen -> 4 H+ + hydroxymethylbilane + 4 NH3  (cytosol)
   Genes: HMBS
   Evidence: PMID 1418238

4. HMR_4748, EC 4.2.1.75
   hydroxymethylbilane -> H2O + uroporphyrinogen III  (cytosol)
   Genes: UROS
   Evidence: PMID 3138984, 6466301, 7092213

5. HMR_4750, EC 4.1.1.37
   4 H+ + uroporphyrinogen III -> 4 CO2 + coproporphyrinogen III  (cytosol)
   Genes: UROD

6. HMR_4752, EC 1.3.3.3
   coproporphyrinogen III + 2 H+ + O2 -> 2 CO2 + 2 H2O + protoporphyrinogen IX  (cytosol)
   Genes: CPOX
   Evidence: PMID 11248690, 16176984, 16239244

7. HMR_4757, EC 1.3.3.4
   3 O2 + protoporphyrinogen IX -> 3 H2O2 + protoporphyrin  (cytosol)
   Genes: PPOX or ENSCHIG00000024269

8. HMR_4770
   coproporphyrin III + 6 H+ <-> coproporphyrinogen III  (cytosol)
   Evidence: PMID 11281297

9. HMR_4768
   6 H+ + uroporphyrin III <-> uroporphyrinogen III  (cytosol)
   Evidence: PMID 11281297

10. HMR_4769
   6 H+ + uroporphyrin I <-> uroporphyrinogen III  (cytosol)
   Evidence: PMID 11281297

11. HMR 4771
   H2O + uroporphyrinogen I <-> hydroxymethylbilane  (cytosol)

12. HMR_4755, EC 1.3.3.4
   3 O2 + protoporphyrinogen IX -> 3 H2O2 + protoporphyrin  (mitochondria)
   Genes: PPOX or ENSCHIG00000024269
   Evidence: PMID 14535846, 16621625, 9578577

13. HMR_4758, EC 4.99.1.1
   Fe2+ [mitochondria] + protoporphyrin [mitochondria] -> 2 H+ [cytosol] + heme [mitochondria]
   Genes: FECH
   Evidence: PMID 11175906, 11215517, 11853551, 11947230, 1624416, 182145, 2310748, 3196293, 3702737, 406931, 6425295, 7309736, 8818224, 9712849, 9808757

14. HMR_4762, EC 4.4.1.17
   apocytochrome-C + heme -> cytochrome-C  (mitochondria)
   Genes: LOC102172983

15. Uroporphyrinogen Decarboxylase, EC 4.1.1.37
   4 H+ + uroporphyrinogen I -> 4 CO2 + coproporphyrinogen I  (cytosol)
   Genes: UROD
   Evidence: PMID 17360334

16. HMR_4773
   coproporphyrin I + 6 H+ <-> coproporphyrinogen I  (cytosol)
   Evidence: PMID 11281297

17. HMR_3991, EC 1.16.3.1
   4 Fe2+ + 4 H+ + O2 -> 4 Fe3+ + 2 H2O  (extracellular)
   Genes: FTMT or CP or FXN or HPS3
   Evidence: PMID 16405854, 2154449, 9162052, 9722559

18. HMR_6395, EC 1.-.-.-
   ascorbate + 2 Fe3+ -> dehydroascorbic acid + 2 Fe2+ + 2 H+  (extracellular)
   Genes: LOC100861136

19. HMR_4763, EC 1.14.99.3
   3 FADH2 + 2 H+ + hemoglobin + 3 O2 -> biliverdin + CO + 3 FAD + Fe3+ + globin + 3 H2O  (cytosol)
   Genes: HMOX1 or HMOX2

20. HMR_4764, EC 1.3.1.24
   biliverdin + H+ + NADH -> bilirubin + NAD+  (cytosol)
   Genes: ENSCHIG00000013906 or BLVRA or BLVRB

21. HMR_8634, EC 1.5.1.30, 1.3.1.24
   biliverdin + H+ + NADPH -> bilirubin + NADP+  (cytosol)
   Genes: ENSCHIG00000013906 or BLVRA or BLVRB

22. HMR_9717
   globin + heme -> hemoglobin  (cytosol)

Subsystem: Porphyrin metabolism